Organism: Paraprevotella xylaniphila YIT 11841
Category: Metabolic
Propagated by homology from PW002042

Description
Diacetylchitobiose (also known as N,N'-diacetylchitobiose and chitobiose) is a sole source of carbon for E.coli. PTS system mannitol-specific EIICBA component facilitates the imports of diacetylchitobiose as well as the phosphorylation to diacetylchitobiose 6'-phosphate. Later on, diacetylchitobiose 6'-phosphate is hydrolyzed to N-monoacetylchitobiose 6'-phosphate, which also produce acetic acid. N-monoacetylchitobiose 6'-phosphate undergoes further hydrolyzation to form N-Acetyl-D-Glucosamine 6-Phosphate and glucosamine by monoacetylchitobiose-6-phosphate hydrolase.

Genes in the diagram
HMPREF9442_00977, HMPREF9442_03225, HMPREF9442_02108, HMPREF9442_01289

Compounds and other labels in the diagram
Acetic acid; Diacetylchitobiose; Diacetylchitobiose-6-phosphate; Glucosamine; N'-monoacetylchitobiose-6'-phosphate; N-Acetyl-D-Glucosamine 6-Phosphate; Water

Pathway: Chitobiose Degradation (PW491192)